A KEGG organism pathway
Organism: Terrisporobacter glycolicus (Prokaryotes > Bacteria > Clostridia > Terrisporobacter)
Projected from a reference pathway through KEGG orthologs, so not all of it need apply to this organism.
Only part of this genome's gene assignments is listed here.

[Reaction sequence 1]
1. CO2 => CO. CO + H2O + 2 Oxidized ferredoxin <=> CO2 + 2 Reduced ferredoxin + 2 H+ (R07157, EC 1.2.7.4). Catalysed by anaerobic carbon-monoxide dehydrogenase iron sulfur subunit: L0P85_04970; anaerobic carbon-monoxide dehydrogenase catalytic subunit: cooS (L0P85_04965), cooS (L0P85_16925).
2. From the substrate of step 1: CO2 => Formate. CO2 + Hydrogen <=> Formate (R12754, EC 1.17.98.5). Catalysed by formate dehydrogenase (hydrogenase) / hydrogen-dependent carbon dioxide reductase: fdhF (L0P85_00630).
3. Formate + Tetrahydrofolate => 10-Formyltetrahydrofolate. Tetrahydrofolate + Formate + ATP <=> ADP + Orthophosphate + 10-Formyltetrahydrofolate (R00943, EC 6.3.4.3). Catalysed by formate--tetrahydrofolate ligase: L0P85_16360, L0P85_16915.
4. 10-Formyltetrahydrofolate => 5,10-Methenyltetrahydrofolate. 5,10-Methenyltetrahydrofolate + H2O <=> 10-Formyltetrahydrofolate + H+ (R01655, EC 3.5.4.9). Catalysed by methylenetetrahydrofolate dehydrogenase (NADP+) / methenyltetrahydrofolate cyclohydrolase: L0P85_16440, L0P85_16905; methenyltetrahydrofolate cyclohydrolase: L0P85_09015, L0P85_15085, L0P85_16910.
5. 5,10-Methenyltetrahydrofolate => 5,10-Methylenetetrahydrofolate. 5,10-Methylenetetrahydrofolate + NADP+ <=> 5,10-Methenyltetrahydrofolate + NADPH (R01220, EC 1.5.1.5). Catalysed by methylenetetrahydrofolate dehydrogenase (NADP+) / methenyltetrahydrofolate cyclohydrolase: L0P85_16440, L0P85_16905.
6. 5,10-Methylenetetrahydrofolate => 5-Methyltetrahydrofolate. 5-Methyltetrahydrofolate + NAD+ <=> 5,10-Methylenetetrahydrofolate + NADH + H+ (R07168, EC 1.5.1.54). Catalysed by methylenetetrahydrofolate reductase (NADH): L0P85_16895.
7. CO + 5-Methyltetrahydrofolate => Tetrahydrofolate + Acetyl-CoA. 5-Methyltetrahydrofolate + Co(I) corrinoid protein + H+ <=> Methyl-Co(III) corrinoid protein + Tetrahydrofolate (R02289, EC 2.1.1.258). Catalysed by 5-methyltetrahydrofolate corrinoid/iron sulfur protein methyltransferase: acsE (L0P85_16870). Then: Acetyl-CoA + Co(I) corrinoid protein + H+ <=> CO + Methyl-Co(III) corrinoid protein + CoA (R08433, EC 2.3.1.169). Catalysed by acetyl-CoA synthase: acsB (L0P85_16865). Alternatively: Tetrahydrofolate + Acetyl-CoA <=> 5-Methyltetrahydrofolate + CoA + CO (R10243, EC 2.1.1.258, 2.3.1.169). Catalysed by acetyl-CoA decarbonylase/synthase, CODH/ACS complex subunit delta: acsD (L0P85_16880); acetyl-CoA decarbonylase/synthase, CODH/ACS complex subunit gamma: acsC (L0P85_16875); acetyl-CoA synthase: acsB; 5-methyltetrahydrofolate corrinoid/iron sulfur protein methyltransferase: acsE.

[Reaction sequence 2]
1. Acetyl-CoA <=> Acetyl phosphate. Acetyl-CoA + Orthophosphate <=> CoA + Acetyl phosphate (R00230, EC 2.3.1.8). Catalysed by putative phosphotransacetylase: L0P85_04390.
2. Acetyl phosphate <=> Acetate. ATP + Acetate <=> ADP + Acetyl phosphate (R00315, EC 2.7.2.1). Catalysed by acetate kinase: L0P85_13240.

[Further reactions]
- Acetyl-CoA => Malonyl-CoA. ATP + Acetyl-CoA + HCO3- <=> ADP + Orthophosphate + Malonyl-CoA (R00742, EC 6.4.1.2). Catalysed by acetyl-CoA carboxylase, biotin carboxylase subunit: L0P85_01845, L0P85_13710; acetyl-CoA carboxylase carboxyl transferase subunit alpha: L0P85_01855; acetyl-CoA carboxylase carboxyl transferase subunit beta: accD (L0P85_01850); acetyl-CoA carboxylase biotin carboxyl carrier protein: accB (L0P85_01835), accB (L0P85_13715).
- (S)-Methylmalonyl-CoA => (R)-Methylmalonyl-CoA. (R)-Methylmalonyl-CoA <=> (S)-Methylmalonyl-CoA (R02765, EC 5.1.99.1). Catalysed by methylmalonyl-CoA/ethylmalonyl-CoA epimerase: mce (L0P85_02140).
- (R)-Methylmalonyl-CoA <=> Succinyl-CoA (R00833, EC 5.4.99.2). Catalysed by methylmalonyl-CoA mutase, N-terminal domain: L0P85_02125; methylmalonyl-CoA mutase, C-terminal domain: L0P85_02130.
- Fumarate <=> (S)-Malate. (S)-Malate <=> Fumarate + H2O (R01082, EC 4.2.1.2). Catalysed by fumarate hydratase subunit alpha: L0P85_03395; fumarate hydratase subunit beta: L0P85_03400.
- Acetoacetyl-CoA => Acetyl-CoA. 2 Acetyl-CoA <=> CoA + Acetoacetyl-CoA (R00238, EC 2.3.1.9). Catalysed by acetyl-CoA C-acetyltransferase: L0P85_15490.
- Acetyl-CoA => Pyruvate. 2 Reduced ferredoxin + Acetyl-CoA + CO2 + 2 H+ <=> 2 Oxidized ferredoxin + Pyruvate + CoA (R01196, EC 1.2.7.1, 1.2.7.11). Catalysed by 2-oxoglutarate/2-oxoacid ferredoxin oxidoreductase subunit beta: L0P85_17715; pyruvate-ferredoxin/flavodoxin oxidoreductase: nifJ (L0P85_09865).
- Acetyl-CoA => Pyruvate. Pyruvate + CoA + Oxidized flavodoxin <=> Acetyl-CoA + CO2 + Reduced flavodoxin (R10866, EC 1.2.8.1). Catalysed by pyruvate-ferredoxin/flavodoxin oxidoreductase: nifJ.
- Pyruvate => Phosphoenolpyruvate. ATP + Pyruvate + Orthophosphate <=> AMP + Phosphoenolpyruvate + Diphosphate (R00206, EC 2.7.9.1). Catalysed by pyruvate, orthophosphate dikinase: ppdK (L0P85_14435).
- Pyruvate => Oxaloacetate. ATP + Pyruvate + HCO3- <=> ADP + Orthophosphate + Oxaloacetate (R00344, EC 6.4.1.1). Catalysed by pyruvate carboxylase: L0P85_18800.
- Succinyl-CoA => 2-Oxoglutarate. 2 Reduced ferredoxin + Succinyl-CoA + CO2 + 2 H+ <=> 2 Oxidized ferredoxin + 2-Oxoglutarate + CoA (R01197, EC 1.2.7.11, 1.2.7.3). Catalysed by 2-oxoglutarate/2-oxoacid ferredoxin oxidoreductase subunit beta: L0P85_17715; 2-oxoglutarate ferredoxin oxidoreductase subunit delta: L0P85_17725; 2-oxoglutarate ferredoxin oxidoreductase subunit gamma: L0P85_17710.
- Isocitrate => cis-Aconitate. Isocitrate <=> cis-Aconitate + H2O (R01900, EC 4.2.1.3). Catalysed by aconitate hydratase: L0P85_09930.
- cis-Aconitate => Citrate. Citrate <=> cis-Aconitate + H2O (R01325, EC 4.2.1.3). Catalysed by aconitate hydratase: L0P85_09930.

The pathway described above: Carbon fixation pathways in prokaryotes - Terrisporobacter glycolicus
KEGG pathway tgc00720
Class: Metabolism > Energy metabolism

[Modules complete in this genome]
- Reductive acetyl-CoA pathway (Wood-Ljungdahl pathway) (M00377)
- Phosphate acetyltransferase-acetate kinase pathway, acetyl-CoA => acetate (M00579)
